A KEGG organism pathway
Organism: Schaalia meyeri (Prokaryotes > Bacteria > Actinomycetota > Schaalia)
Derived from the reference map by orthology, which does not show that the pathway is active here.

Interactions and regulation (reference wiring, genes placed by orthology)
  Key: -> activation, -| inhibition, => induced expression, =| repressed expression, --- binding, -+- dissociation, ..> indirect effect, -/- lost interaction, ... state change.
  ADJ76_07055 [desK] -> ADJ76_07060 [desR] (phosphorylation)
  CO is linked to ADJ76_02260 [devS] (relation type not given)
  ADJ76_02260 [devS] -> ADJ76_02250 [devR] (phosphorylation)
  Nitric oxide is linked to ADJ76_02260 [devS] (relation type not given)
  ADJ76_05195 [mtrB] -> ADJ76_05200 [mtrA] (phosphorylation)
  ADJ76_05200 [mtrA] => ADJ76_07705 [dnaA]

Genes
  ADJ76_07425: chemotaxis protein CheY [K07657]
  ADJ76_06250: trypsin [K08372; EC 3.4.21.-]
  ADJ76_05195: histidine kinase [K07654; EC 2.7.13.3]
  ADJ76_05200: transcriptional regulator [K07670]
  ADJ76_07705: chromosomal replication initiator protein DnaA [K02313]
  ADJ76_00605: hypothetical protein [K14205; EC 2.3.2.3]
  ADJ76_01800: malate dehydrogenase [K00027; EC 1.1.1.38]
  ADJ76_07055: histidine kinase [K07778; EC 2.7.13.3]
  ADJ76_07060: transcriptional regulator [K07693]
  ADJ76_02260: histidine kinase [K07682; EC 2.7.13.3]
  ADJ76_02250: LuxR family transcriptional regulator [K07695]
  ADJ76_01400: pilus assembly protein CpaF [K02283; EC 7.4.2.8]
  ADJ76_08320: pilus assembly protein CpaF [K02283; EC 7.4.2.8]
  ADJ76_01405: type II secretion system protein F [K12510]
  ADJ76_08325: type II secretion system protein F [K12510]
  ADJ76_01410: type II secretion system protein F [K12511]
  ADJ76_01245: glutamine synthetase [K01915; EC 6.3.1.2]
  ADJ76_02690: glutamine synthetase [K01915; EC 6.3.1.2]
  ADJ76_02965: glutamine synthetase [K01915; EC 6.3.1.2]
  ADJ76_08280: Crp/Fnr family transcriptional regulator [K10914]
  ADJ76_02280: cytochrome BD ubiquinol oxidase subunit I [K00425; EC 7.1.1.7]
  ADJ76_02275: cytochrome C oxidase assembly protein [K00426; EC 7.1.1.7]
  ADJ76_07135: protein tyrosine phosphatase [K25307; EC 3.1.3.48]

Compounds on the reference map, across all species
Oxygen; Orthophosphate; L-Glutamate; D-Glucose; Manganese; Oxaloacetate; Zinc cation; Succinate; L-Aspartate; L-Glutamine; Copper; Nitrite; D-Glucose 6-phosphate; Fumarate; (S)-Malate; Citrate; Acetoacetate; CO; Potassium cation; Nitrate; Hydrogen; Nickel; Magnesium cation; Ubiquinone; Nitric oxide; L-Noradrenaline; Nitrogen; L-Adrenaline; Menaquinone; L-Fucose; Trimethylamine N-oxide; Bacitracin; Tetrathionate; (3R)-3-Hydroxydodecanoyl-[acyl-carrier protein]; 2-Demethylmenaquinone; Fe-enterobactin; Vancomycin; Lead; Polymyxin B; N-(3-(S)-Hydroxybutyryl)homoserine lactone; 3-Hydroxy-palmitic acid methyl ester; Ramoplanin A2; Colistin sulfate; Fe3+; AI-2; 3',5'-Cyclic diGMP; CAI-1; 12-Methyltetradecanoic acid; cis-11-Methyl-2-dodecenoic acid; AIP-1; CSP; AIP-2; AIP-3; AIP-4; AgrD1 peptide

Name of this pathway: Two-component system - Schaalia meyeri
KEGG pathway amy02020
Class: Environmental Information Processing > Signal transduction

Two-component signal transduction systems enable bacteria to sense, respond, and adapt to changes in their environment or in their intracellular state. Each two-component system consists of a sensor protein-histidine kinase (HK) and a response regulator (RR). In the prototypical two-component pathway, the sensor HK phosphorylates its own conserved His residue in response to a signal(s) in the environment. Subsequently, the phosphoryl group of HK is transferred onto a specific Asp residue on the RR. The activated RR can then effect changes in cellular physiology, often by regulating gene expression. Two-component pathways thus often enable cells to sense and respond to stimuli by inducing changes in transcription.

Related pathways
  Oxidative phosphorylation; Peptidoglycan biosynthesis; Nitrogen metabolism; Bacterial secretion system
